Benzoate degradation - Rathayibacter sp. VKM Ac-2759
KEGG pathway rath00362
Organism: Rathayibacter sp. VKM Ac-2759 (Prokaryotes > Bacteria > Actinomycetota > Rathayibacter)
Projected from a reference pathway through KEGG orthologs, so not all of it need apply to this organism.
Only part of this genome's gene assignments is listed here.
Class: Metabolism > Xenobiotics biodegradation and metabolism

## Reactions
- Glutaryl-CoA => Crotonoyl-CoA. Glutaryl-CoA + Electron-transferring flavoprotein <=> Crotonoyl-CoA + Reduced electron-transferring flavoprotein + CO2 (R02488, EC 1.3.8.6). Catalysed by glutaryl-CoA dehydrogenase: GSU68_12115.
- (S)-3-Hydroxybutanoyl-CoA => Acetoacetyl-CoA. (S)-3-Hydroxybutanoyl-CoA + NADP+ <=> Acetoacetyl-CoA + NADPH + H+ (R01976, EC 1.1.1.157). Catalysed by 3-hydroxybutyryl-CoA dehydrogenase: GSU68_01455.
